Glycerophospholipid metabolism in Curtobacterium flaccumfaciens MEB126 (part 2 of 2)
Subsystem of AGORA2 Curtobacterium flaccumfaciens MEB126, a genome-scale metabolic model of Curtobacterium flaccumfaciens MEB126, version 2.01. It holds 126 reactions and 19 genes.

68. isopentadecanoyl-1-acylglycerol-3-phosphate O-acyltransferase, EC 2.3.1.51
   1-isopentadecanoyl-sn-glycerol 3-phosphate (13-methyl-tetradecanoyl, iso-C15) + fa3coa,Iso-C15:0 CoA Isopentadecanoyl-CoA -> CoA + H+ + 1,2-diisopentadecanoyl-sn-glycerol 3-phosphate (13-methyl-tetradecanoyl, iso-C15)  (cytosol)
   Genes: Curtobacterium_flaccumfaciens_MEB126__.RAST.CDS.2307 or Curtobacterium_flaccumfaciens_MEB126__.RAST.CDS.3455 or Curtobacterium_flaccumfaciens_MEB126__.RAST.CDS.1493

69. isopentadecanoyl-phosphatidate cytidylyltransferase, EC 2.7.7.41
   CTP + H+ + 1,2-diisopentadecanoyl-sn-glycerol 3-phosphate (13-methyl-tetradecanoyl, iso-C15) -> CDP-1,2-diisopentadecanoylglycerol (13-methyl-tetradecanoyl, iso-C15) + Diphosphate  (cytosol)
   Genes: Curtobacterium_flaccumfaciens_MEB126__.RAST.CDS.1451

70. isohexadecanoyl-1-acylglycerol-3-phosphate O-acyltransferase, EC 2.3.1.51
   1-isohexadecanoyl-sn-glycerol 3-phosphate (14-methyl-pentadecanoyl, iso-C16) + fa6coa,Iso-C16:0 CoA Isohexadecanoyl-CoA -> CoA + H+ + 1,2-diisohexadecanoyl-sn-glycerol 3-phosphate (14-methyl-pentadecanoyl, iso-C16)  (cytosol)
   Genes: Curtobacterium_flaccumfaciens_MEB126__.RAST.CDS.3455 or Curtobacterium_flaccumfaciens_MEB126__.RAST.CDS.2307 or Curtobacterium_flaccumfaciens_MEB126__.RAST.CDS.1493

71. isohexadecanoyl-phosphatidate cytidylyltransferase, EC 2.7.7.41
   CTP + H+ + 1,2-diisohexadecanoyl-sn-glycerol 3-phosphate (14-methyl-pentadecanoyl, iso-C16) -> CDP-1,2-diisohexadecanoylglycerol (14-methyl-pentadecanoyl, iso-C16) + Diphosphate  (cytosol)
   Genes: Curtobacterium_flaccumfaciens_MEB126__.RAST.CDS.1451

72. anteisopentadecanoyl-1-acylglycerol-3-phosphate O-acyltransferase, EC 2.3.1.51
   1-anteisopentadecanoyl-sn-glycerol 3-phosphate (12-methyl-tetradecanoyl, anteiso-C15) + fa4coa,Anteiso-C15:0 CoA Anteisopentadecanoyl-CoA -> CoA + H+ + 1,2-dianteisopentadecanoyl-sn-glycerol 3-phosphate (12-methyl-tetradecanoyl, anteiso-C15)  (cytosol)
   Genes: Curtobacterium_flaccumfaciens_MEB126__.RAST.CDS.2307 or Curtobacterium_flaccumfaciens_MEB126__.RAST.CDS.3455 or Curtobacterium_flaccumfaciens_MEB126__.RAST.CDS.1493

73. anteisopentadecanoyl-phosphatidate cytidylyltransferase, EC 2.7.7.41
   CTP + H+ + 1,2-dianteisopentadecanoyl-sn-glycerol 3-phosphate (12-methyl-tetradecanoyl, anteiso-C15) -> CDP-1,2-dianteisopentadecanoylglycerol (12-methyl-tetradecanoyl, anteiso-C15) + Diphosphate  (cytosol)
   Genes: Curtobacterium_flaccumfaciens_MEB126__.RAST.CDS.1451

74. CDP-diacylglycerol synthetase (n-C12:0), EC 2.7.7.41
   CTP + H+ + 1,2-didodecanoyl-sn-glycerol 3-phosphate -> CDP-1,2-didodecanoylglycerol + Diphosphate  (cytosol)
   Genes: Curtobacterium_flaccumfaciens_MEB126__.RAST.CDS.1451

75. 1-tetradecanoyl-sn-glycerol 3-phosphate O-acyltransferase (n-C14:0), EC 2.3.1.51
   1-tetradecanoyl-sn-glycerol 3-phosphate + Myristoyl-ACP (n-C14:0ACP) -> acyl carrier protein + 1,2-ditetradecanoyl-sn-glycerol 3-phosphate  (cytosol)
   Genes: Curtobacterium_flaccumfaciens_MEB126__.RAST.CDS.1493 or Curtobacterium_flaccumfaciens_MEB126__.RAST.CDS.3455 or Curtobacterium_flaccumfaciens_MEB126__.RAST.CDS.2307

76. 1-tetradec-7-enoyl-sn-glycerol 3-phosphate O-acyltransferase (n-C14:1), EC 2.3.1.51
   1-tetradec-7-enoyl-sn-glycerol 3-phosphate + cis-tetradec-7-enoyl-[acyl-carrier protein] (n-C14:1) -> acyl carrier protein + 1,2-ditetradec-7-enoyl-sn-glycerol 3-phosphate  (cytosol)
   Genes: Curtobacterium_flaccumfaciens_MEB126__.RAST.CDS.1493 or Curtobacterium_flaccumfaciens_MEB126__.RAST.CDS.3455 or Curtobacterium_flaccumfaciens_MEB126__.RAST.CDS.2307

77. CDP-diacylglycerol synthetase (n-C14:1), EC 2.7.7.41
   CTP + H+ + 1,2-ditetradec-7-enoyl-sn-glycerol 3-phosphate -> CDP-1,2-ditetradec-7-enoylglycerol + Diphosphate  (cytosol)
   Genes: Curtobacterium_flaccumfaciens_MEB126__.RAST.CDS.1451

78. 1-hexadecanoyl-sn-glycerol 3-phosphate O-acyltransferase (n-C16:0), EC 2.3.1.51
   1-hexadecanoyl-sn-glycerol 3-phosphate + Palmitoyl-ACP (n-C16:0ACP) -> acyl carrier protein + 1,2-dihexadecanoyl-sn-glycerol 3-phosphate  (cytosol)
   Genes: Curtobacterium_flaccumfaciens_MEB126__.RAST.CDS.1493 or Curtobacterium_flaccumfaciens_MEB126__.RAST.CDS.2307 or Curtobacterium_flaccumfaciens_MEB126__.RAST.CDS.3455

79. 1-hexadec-7-enoyl-sn-glycerol 3-phosphate O-acyltransferase (n-C16:1), EC 2.3.1.51
   1-hexadec-9-enoyl-sn-glycerol 3-phosphate + cis-hexadec-9-enoyl-[acyl-carrier protein] (n-C16:1) -> acyl carrier protein + 1,2-dihexadec-9-enoyl-sn-glycerol 3-phosphate  (cytosol)
   Genes: Curtobacterium_flaccumfaciens_MEB126__.RAST.CDS.1493 or Curtobacterium_flaccumfaciens_MEB126__.RAST.CDS.2307 or Curtobacterium_flaccumfaciens_MEB126__.RAST.CDS.3455

80. CDP-diacylglycerol synthetase (n-C16:1), EC 2.7.7.41
   CTP + H+ + 1,2-dihexadec-9-enoyl-sn-glycerol 3-phosphate -> CDP-1,2-dihexadec-9-enoylglycerol + Diphosphate  (cytosol)
   Genes: Curtobacterium_flaccumfaciens_MEB126__.RAST.CDS.1451

81. 1-octadec-7-enoyl-sn-glycerol 3-phosphate O-acyltransferase (n-C18:1), EC 2.3.1.51
   1-octadec-11-enoyl-sn-glycerol 3-phosphate + cis-octadec-11-enoyl-[acyl-carrier protein] (n-C18:1) -> acyl carrier protein + 1,2-dioctadec-11-enoyl-sn-glycerol 3-phosphate  (cytosol)
   Genes: Curtobacterium_flaccumfaciens_MEB126__.RAST.CDS.1493 or Curtobacterium_flaccumfaciens_MEB126__.RAST.CDS.3455 or Curtobacterium_flaccumfaciens_MEB126__.RAST.CDS.2307

82. CDP-diacylglycerol synthetase (n-C18:1), EC 2.7.7.41
   CTP + H+ + 1,2-dioctadec-11-enoyl-sn-glycerol 3-phosphate -> CDP-1,2-dioctadec-11-enoylglycerol + Diphosphate  (cytosol)
   Genes: Curtobacterium_flaccumfaciens_MEB126__.RAST.CDS.1451

83. Glycerophosphodiester Phosphodiesterase (Glycerophosphocholine), EC 3.1.4.2, 3.1.4.46
   sn-Glycero-3-phosphocholine + H2O -> Choline + Glycerol 3-phosphate + H+  (cytosol)
   Genes: Curtobacterium_flaccumfaciens_MEB126__.RAST.CDS.1526 or Curtobacterium_flaccumfaciens_MEB126__.RAST.CDS.3210

84. Lysophospholipase L1 (2-acylglycerophosphotidate, n-C12:0), EC 3.1.1.5
   1-acyl-sn-glycerol 3-phosphate(2-) + H2O -> laurate + Glycerol 3-phosphate + H+  (cytosol)
   Genes: Curtobacterium_flaccumfaciens_MEB126__.RAST.CDS.3443 or Curtobacterium_flaccumfaciens_MEB126__.RAST.CDS.2457

85. Lysophospholipase L1 (2-acylglycerophosphotidate, n-C14:0), EC 3.1.1.5
   1-tetradecanoyl-sn-glycerol 3-phosphate + H2O -> Glycerol 3-phosphate + H+ + tetradecanoate (n-C14:0)  (cytosol)
   Genes: Curtobacterium_flaccumfaciens_MEB126__.RAST.CDS.2457 or Curtobacterium_flaccumfaciens_MEB126__.RAST.CDS.3443

86. Lysophospholipase L1 (2-acylglycerophosphotidate, n-C14:1), EC 3.1.1.5
   1-tetradec-7-enoyl-sn-glycerol 3-phosphate + H2O -> Glycerol 3-phosphate + H+ + tetradecenoate (n-C14:1)  (cytosol)
   Genes: Curtobacterium_flaccumfaciens_MEB126__.RAST.CDS.3443 or Curtobacterium_flaccumfaciens_MEB126__.RAST.CDS.2457

87. Lysophospholipase L1 (2-acylglycerophosphotidate, n-C16:0), EC 3.1.1.5
   1-hexadecanoyl-sn-glycerol 3-phosphate + H2O -> Glycerol 3-phosphate + H+ + Hexadecanoate (n-C16:0)  (cytosol)
   Genes: Curtobacterium_flaccumfaciens_MEB126__.RAST.CDS.3443 or Curtobacterium_flaccumfaciens_MEB126__.RAST.CDS.2457

88. Lysophospholipase L1 (2-acylglycerophosphotidate, n-C16:1), EC 3.1.1.5
   1-hexadec-9-enoyl-sn-glycerol 3-phosphate + H2O -> Glycerol 3-phosphate + H+ + Hexadecenoate (n-C16:1)  (cytosol)
   Genes: Curtobacterium_flaccumfaciens_MEB126__.RAST.CDS.3443 or Curtobacterium_flaccumfaciens_MEB126__.RAST.CDS.2457

89. Lysophospholipase L1 (2-acylglycerophosphotidate, n-C18:1), EC 3.1.1.5
   1-octadec-11-enoyl-sn-glycerol 3-phosphate + H2O -> Glycerol 3-phosphate + H+ + octadecenoate (n-C18:1)  (cytosol)
   Genes: Curtobacterium_flaccumfaciens_MEB126__.RAST.CDS.3443 or Curtobacterium_flaccumfaciens_MEB126__.RAST.CDS.2457

90. Lysophospholipase L1 (2-acylglycerophosphoethanolamine, n-C12:0), EC 3.1.1.5
   1-Acyl-sn-glycero-3-phosphoethanolamine (n-C12:0) + H2O -> laurate + sn-Glycero-3-phosphoethanolamine + H+  (cytosol)
   Genes: Curtobacterium_flaccumfaciens_MEB126__.RAST.CDS.3443 or Curtobacterium_flaccumfaciens_MEB126__.RAST.CDS.2457

91. Glycerophosphodiester phosphodiesterase (Glycerophosphoethanolamine), EC 3.1.4.46
   sn-Glycero-3-phosphoethanolamine + H2O -> Ethanolamine + Glycerol 3-phosphate + H+  (cytosol)
   Genes: Curtobacterium_flaccumfaciens_MEB126__.RAST.CDS.3210 or Curtobacterium_flaccumfaciens_MEB126__.RAST.CDS.1526

92. Lysophospholipase L1 (2-acylglycerophosphoethanolamine, n-C14:0), EC 3.1.1.5
   1-Acyl-sn-glycero-3-phosphoethanolamine (n-C14:0) + H2O -> sn-Glycero-3-phosphoethanolamine + H+ + tetradecanoate (n-C14:0)  (cytosol)
   Genes: Curtobacterium_flaccumfaciens_MEB126__.RAST.CDS.3443 or Curtobacterium_flaccumfaciens_MEB126__.RAST.CDS.2457

93. Lysophospholipase L1 (2-acylglycerophosphoethanolamine, n-C14:1), EC 3.1.1.5
   1-Acyl-sn-glycero-3-phosphoethanolamine (n-C14:1) + H2O -> sn-Glycero-3-phosphoethanolamine + H+ + tetradecenoate (n-C14:1)  (cytosol)
   Genes: Curtobacterium_flaccumfaciens_MEB126__.RAST.CDS.3443 or Curtobacterium_flaccumfaciens_MEB126__.RAST.CDS.2457

94. Lysophospholipase L1 (2-acylglycerophosphoethanolamine, n-C16:0), EC 3.1.1.5
   1-Acyl-sn-glycero-3-phosphoethanolamine (n-C16:0) + H2O -> sn-Glycero-3-phosphoethanolamine + H+ + Hexadecanoate (n-C16:0)  (cytosol)
   Genes: Curtobacterium_flaccumfaciens_MEB126__.RAST.CDS.2457 or Curtobacterium_flaccumfaciens_MEB126__.RAST.CDS.3443

95. Lysophospholipase L1 (2-acylglycerophosphoethanolamine, n-C16:1), EC 3.1.1.5
   1-Acyl-sn-glycero-3-phosphoethanolamine (n-C16:1) + H2O -> sn-Glycero-3-phosphoethanolamine + H+ + Hexadecenoate (n-C16:1)  (cytosol)
   Genes: Curtobacterium_flaccumfaciens_MEB126__.RAST.CDS.2457 or Curtobacterium_flaccumfaciens_MEB126__.RAST.CDS.3443

96. Lysophospholipase L1 (2-acylglycerophosphoethanolamine, n-C18:0), EC 3.1.1.5
   1-Acyl-sn-glycero-3-phosphoethanolamine (n-C18:0) + H2O -> sn-Glycero-3-phosphoethanolamine + H+ + octadecanoate (n-C18:0)  (cytosol)
   Genes: Curtobacterium_flaccumfaciens_MEB126__.RAST.CDS.2457 or Curtobacterium_flaccumfaciens_MEB126__.RAST.CDS.3443

97. Lysophospholipase L1 (2-acylglycerophosphoethanolamine, n-C18:1), EC 3.1.1.5
   1-Acyl-sn-glycero-3-phosphoethanolamine (n-C18:1) + H2O -> sn-Glycero-3-phosphoethanolamine + H+ + octadecenoate (n-C18:1)  (cytosol)
   Genes: Curtobacterium_flaccumfaciens_MEB126__.RAST.CDS.2457 or Curtobacterium_flaccumfaciens_MEB126__.RAST.CDS.3443

98. Lysophospholipase L1 (2-acylglycerophosphoglycerol, n-C12:0), EC 3.1.1.5
   1-Acyl-sn-glycero-3-phosphoglycerol (n-C12:0) + H2O -> laurate + Glycerophosphoglycerol + H+  (cytosol)
   Genes: Curtobacterium_flaccumfaciens_MEB126__.RAST.CDS.3443 or Curtobacterium_flaccumfaciens_MEB126__.RAST.CDS.2457

99. Glycerophosphodiester phosphodiesterase (Glycerophosphoglycerol), EC 3.1.4.46
   Glycerophosphoglycerol + H2O -> Glycerol 3-phosphate + Glycerol + H+  (cytosol)
   Genes: Curtobacterium_flaccumfaciens_MEB126__.RAST.CDS.3210 or Curtobacterium_flaccumfaciens_MEB126__.RAST.CDS.1526

100. Lysophospholipase L1 (2-acylglycerophosphoglycerol, n-C14:0), EC 3.1.1.5
   1-Acyl-sn-glycero-3-phosphoglycerol (n-C14:0) + H2O -> Glycerophosphoglycerol + H+ + tetradecanoate (n-C14:0)  (cytosol)
   Genes: Curtobacterium_flaccumfaciens_MEB126__.RAST.CDS.2457 or Curtobacterium_flaccumfaciens_MEB126__.RAST.CDS.3443

101. Lysophospholipase L1 (2-acylglycerophosphoglycerol, n-C14:1), EC 3.1.1.5
   1-Acyl-sn-glycero-3-phosphoglycerol (n-C14:1) + H2O -> Glycerophosphoglycerol + H+ + tetradecenoate (n-C14:1)  (cytosol)
   Genes: Curtobacterium_flaccumfaciens_MEB126__.RAST.CDS.3443 or Curtobacterium_flaccumfaciens_MEB126__.RAST.CDS.2457

102. Lysophospholipase L1 (2-acylglycerophosphoglycerol, n-C16:0), EC 3.1.1.5
   1-Acyl-sn-glycero-3-phosphoglycerol (n-C16:0) + H2O -> Glycerophosphoglycerol + H+ + Hexadecanoate (n-C16:0)  (cytosol)
   Genes: Curtobacterium_flaccumfaciens_MEB126__.RAST.CDS.3443 or Curtobacterium_flaccumfaciens_MEB126__.RAST.CDS.2457

103. Lysophospholipase L1 (2-acylglycerophosphoglycerol, n-C16:1), EC 3.1.1.5
   1-Acyl-sn-glycero-3-phosphoglycerol (n-C16:1) + H2O -> Glycerophosphoglycerol + H+ + Hexadecenoate (n-C16:1)  (cytosol)
   Genes: Curtobacterium_flaccumfaciens_MEB126__.RAST.CDS.3443 or Curtobacterium_flaccumfaciens_MEB126__.RAST.CDS.2457

104. Lysophospholipase L1 (2-acylglycerophosphoglycerol, n-C18:0), EC 3.1.1.5
   1-Acyl-sn-glycero-3-phosphoglycerol (n-C18:0) + H2O -> Glycerophosphoglycerol + H+ + octadecanoate (n-C18:0)  (cytosol)
   Genes: Curtobacterium_flaccumfaciens_MEB126__.RAST.CDS.2457 or Curtobacterium_flaccumfaciens_MEB126__.RAST.CDS.3443

105. Lysophospholipase L1 (2-acylglycerophosphoglycerol, n-C18:1), EC 3.1.1.5
   1-Acyl-sn-glycero-3-phosphoglycerol (n-C18:1) + H2O -> Glycerophosphoglycerol + H+ + octadecenoate (n-C18:1)  (cytosol)
   Genes: Curtobacterium_flaccumfaciens_MEB126__.RAST.CDS.2457 or Curtobacterium_flaccumfaciens_MEB126__.RAST.CDS.3443

106. Lysophospholipase L2 (2-acylglycerophosphotidate, n-C12:0), EC 3.1.1.5
   2-dodecanoyl-sn-glycerol 3-phosphate + H2O -> laurate + Glycerol 3-phosphate + 2 H+  (cytosol)
   Genes: Curtobacterium_flaccumfaciens_MEB126__.RAST.CDS.3443 or Curtobacterium_flaccumfaciens_MEB126__.RAST.CDS.2457

107. Lysophospholipase L2 (2-acylglycerophosphotidate, n-C14:0), EC 3.1.1.5
   2-tetradecanoyl-sn-glycerol 3-phosphate + H2O -> Glycerol 3-phosphate + 2 H+ + tetradecanoate (n-C14:0)  (cytosol)
   Genes: Curtobacterium_flaccumfaciens_MEB126__.RAST.CDS.3443 or Curtobacterium_flaccumfaciens_MEB126__.RAST.CDS.2457

108. Lysophospholipase L2 (2-acylglycerophosphotidate, n-C14:1), EC 3.1.1.5
   2-tetradec-7-enoyl-sn-glycerol 3-phosphate + H2O -> Glycerol 3-phosphate + 2 H+ + tetradecenoate (n-C14:1)  (cytosol)
   Genes: Curtobacterium_flaccumfaciens_MEB126__.RAST.CDS.3443 or Curtobacterium_flaccumfaciens_MEB126__.RAST.CDS.2457

109. Lysophospholipase L2 (2-acylglycerophosphotidate, n-C16:0), EC 3.1.1.5
   2-hexadecanoyl-sn-glycerol 3-phosphate + H2O -> Glycerol 3-phosphate + 2 H+ + Hexadecanoate (n-C16:0)  (cytosol)
   Genes: Curtobacterium_flaccumfaciens_MEB126__.RAST.CDS.2457 or Curtobacterium_flaccumfaciens_MEB126__.RAST.CDS.3443

110. Lysophospholipase L2 (2-acylglycerophosphotidate, n-C16:1), EC 3.1.1.5
   2-hexadec-9-enoyl-sn-glycerol 3-phosphate + H2O -> Glycerol 3-phosphate + 2 H+ + Hexadecenoate (n-C16:1)  (cytosol)
   Genes: Curtobacterium_flaccumfaciens_MEB126__.RAST.CDS.2457 or Curtobacterium_flaccumfaciens_MEB126__.RAST.CDS.3443

111. Lysophospholipase L2 (2-acylglycerophosphotidate, n-C18:0), EC 3.1.1.5
   2-octadecanoyl-sn-glycerol 3-phosphate + H2O -> Glycerol 3-phosphate + 2 H+ + octadecanoate (n-C18:0)  (cytosol)
   Genes: Curtobacterium_flaccumfaciens_MEB126__.RAST.CDS.3443 or Curtobacterium_flaccumfaciens_MEB126__.RAST.CDS.2457

112. Lysophospholipase L2 (2-acylglycerophosphotidate, n-C18:1), EC 3.1.1.5
   2-octadec-11-enoyl-sn-glycerol 3-phosphate + H2O -> Glycerol 3-phosphate + 2 H+ + octadecenoate (n-C18:1)  (cytosol)
   Genes: Curtobacterium_flaccumfaciens_MEB126__.RAST.CDS.3443 or Curtobacterium_flaccumfaciens_MEB126__.RAST.CDS.2457

113. Lysophospholipase L2 (2-acylglycerophosphoethanolamine, n-C12:0), EC 3.1.1.5
   2-Acyl-sn-glycero-3-phosphoethanolamine (n-C12:0) + H2O -> laurate + sn-Glycero-3-phosphoethanolamine + H+  (cytosol)
   Genes: Curtobacterium_flaccumfaciens_MEB126__.RAST.CDS.3443 or Curtobacterium_flaccumfaciens_MEB126__.RAST.CDS.2457

114. Lysophospholipase L2 (2-acylglycerophosphoethanolamine, n-C14:0), EC 3.1.1.5
   2-Acyl-sn-glycero-3-phosphoethanolamine (n-C14:0) + H2O -> sn-Glycero-3-phosphoethanolamine + H+ + tetradecanoate (n-C14:0)  (cytosol)
   Genes: Curtobacterium_flaccumfaciens_MEB126__.RAST.CDS.2457 or Curtobacterium_flaccumfaciens_MEB126__.RAST.CDS.3443

115. Lysophospholipase L2 (2-acylglycerophosphoethanolamine, n-C14:1), EC 3.1.1.5
   2-Acyl-sn-glycero-3-phosphoethanolamine (n-C14:1) + H2O -> sn-Glycero-3-phosphoethanolamine + H+ + tetradecenoate (n-C14:1)  (cytosol)
   Genes: Curtobacterium_flaccumfaciens_MEB126__.RAST.CDS.3443 or Curtobacterium_flaccumfaciens_MEB126__.RAST.CDS.2457

116. Lysophospholipase L2 (2-acylglycerophosphoethanolamine, n-C16:0), EC 3.1.1.5
   2-Acyl-sn-glycero-3-phosphoethanolamine (n-C16:0) + H2O -> sn-Glycero-3-phosphoethanolamine + H+ + Hexadecanoate (n-C16:0)  (cytosol)
   Genes: Curtobacterium_flaccumfaciens_MEB126__.RAST.CDS.2457 or Curtobacterium_flaccumfaciens_MEB126__.RAST.CDS.3443

117. Lysophospholipase L2 (2-acylglycerophosphoethanolamine, n-C16:1), EC 3.1.1.5
   2-Acyl-sn-glycero-3-phosphoethanolamine (n-C16:1) + H2O -> sn-Glycero-3-phosphoethanolamine + H+ + Hexadecenoate (n-C16:1)  (cytosol)
   Genes: Curtobacterium_flaccumfaciens_MEB126__.RAST.CDS.3443 or Curtobacterium_flaccumfaciens_MEB126__.RAST.CDS.2457

118. Lysophospholipase L2 (2-acylglycerophosphoethanolamine, n-C18:0), EC 3.1.1.5
   2-Acyl-sn-glycero-3-phosphoethanolamine (n-C18:0) + H2O -> sn-Glycero-3-phosphoethanolamine + H+ + octadecanoate (n-C18:0)  (cytosol)
   Genes: Curtobacterium_flaccumfaciens_MEB126__.RAST.CDS.3443 or Curtobacterium_flaccumfaciens_MEB126__.RAST.CDS.2457

119. Lysophospholipase L2 (2-acylglycerophosphoethanolamine, n-C18:1), EC 3.1.1.5
   2-Acyl-sn-glycero-3-phosphoethanolamine (n-C18:1) + H2O -> sn-Glycero-3-phosphoethanolamine + H+ + octadecenoate (n-C18:1)  (cytosol)
   Genes: Curtobacterium_flaccumfaciens_MEB126__.RAST.CDS.3443 or Curtobacterium_flaccumfaciens_MEB126__.RAST.CDS.2457

120. Lysophospholipase L2 (2-acylglycerophosphoglycerol, n-C12:0), EC 3.1.1.5
   2-Acyl-sn-glycero-3-phosphoglycerol (n-C12:0) + H2O -> laurate + Glycerophosphoglycerol + H+  (cytosol)
   Genes: Curtobacterium_flaccumfaciens_MEB126__.RAST.CDS.2457 or Curtobacterium_flaccumfaciens_MEB126__.RAST.CDS.3443

121. Lysophospholipase L2 (2-acylglycerophosphoglycerol, n-C14:0), EC 3.1.1.5
   2-Acyl-sn-glycero-3-phosphoglycerol (n-C14:0) + H2O -> Glycerophosphoglycerol + H+ + tetradecanoate (n-C14:0)  (cytosol)
   Genes: Curtobacterium_flaccumfaciens_MEB126__.RAST.CDS.3443 or Curtobacterium_flaccumfaciens_MEB126__.RAST.CDS.2457

122. Lysophospholipase L2 (2-acylglycerophosphoglycerol, n-C14:1), EC 3.1.1.5
   2-Acyl-sn-glycero-3-phosphoglycerol (n-C14:1) + H2O -> Glycerophosphoglycerol + H+ + tetradecenoate (n-C14:1)  (cytosol)
   Genes: Curtobacterium_flaccumfaciens_MEB126__.RAST.CDS.3443 or Curtobacterium_flaccumfaciens_MEB126__.RAST.CDS.2457

123. Lysophospholipase L2 (2-acylglycerophosphoglycerol, n-C16:0), EC 3.1.1.5
   2-Acyl-sn-glycero-3-phosphoglycerol (n-C16:0) + H2O -> Glycerophosphoglycerol + H+ + Hexadecanoate (n-C16:0)  (cytosol)
   Genes: Curtobacterium_flaccumfaciens_MEB126__.RAST.CDS.2457 or Curtobacterium_flaccumfaciens_MEB126__.RAST.CDS.3443

124. Lysophospholipase L2 (2-acylglycerophosphoglycerol, n-C16:1), EC 3.1.1.5
   2-Acyl-sn-glycero-3-phosphoglycerol (n-C16:1) + H2O -> Glycerophosphoglycerol + H+ + Hexadecenoate (n-C16:1)  (cytosol)
   Genes: Curtobacterium_flaccumfaciens_MEB126__.RAST.CDS.2457 or Curtobacterium_flaccumfaciens_MEB126__.RAST.CDS.3443

125. Lysophospholipase L2 (2-acylglycerophosphoglycerol, n-C18:0), EC 3.1.1.5
   2-Acyl-sn-glycero-3-phosphoglycerol (n-C18:0) + H2O -> Glycerophosphoglycerol + H+ + octadecanoate (n-C18:0)  (cytosol)
   Genes: Curtobacterium_flaccumfaciens_MEB126__.RAST.CDS.2457 or Curtobacterium_flaccumfaciens_MEB126__.RAST.CDS.3443

126. Lysophospholipase L2 (2-acylglycerophosphoglycerol, n-C18:1), EC 3.1.1.5
   2-Acyl-sn-glycero-3-phosphoglycerol (n-C18:1) + H2O -> Glycerophosphoglycerol + H+ + octadecenoate (n-C18:1)  (cytosol)
   Genes: Curtobacterium_flaccumfaciens_MEB126__.RAST.CDS.3443 or Curtobacterium_flaccumfaciens_MEB126__.RAST.CDS.2457